Estrogen biosynthesis in Mandrillus leucophaeus

Class: Steroid biosynthesis. Proteins placed by automatic annotation (unreviewed entries).

Member: 17beta-estradiol 17-dehydrogenase (EC 1.1.1.62). Genes: ENSMLEG00000038299.1 (A0A2K5ZK21)
  17beta-estradiol + NADP(+) = estrone + NADPH + H(+) [RHEA:24616]
  17beta-estradiol + NAD(+) = estrone + NADH + H(+) [RHEA:24612]
